Dimethylallyl diphosphate biosynthesis in Naganishia liquefaciens

Class: Isoprenoid biosynthesis. Proteins placed by automatic annotation (unreviewed entries).

Sub-pathway: dimethylallyl diphosphate from isopentenyl diphosphate
Step 1 of 1: isopentenyl-diphosphate Delta-isomerase (EC 5.3.3.2). Genes: NliqN6_5854 (A0A8H3TYH9)
  isopentenyl diphosphate = dimethylallyl diphosphate [RHEA:23284]
